Organism: Oxalicibacterium flavum. Proteins placed by automatic annotation (unreviewed entries).

Sub-pathway: UDP-N-acetyl-alpha-D-glucosamine from N-acetyl-alpha-D-glucosamine 1-phosphate
Step 1 of 1: UDP-N-acetylglucosamine diphosphorylase (EC 2.7.7.23); glucosamine-1-phosphate N-acetyltransferase (EC 2.3.1.157). Genes: glmU (GCM10007205_22820, A0A8J2ULI2)
  N-acetyl-alpha-D-glucosamine 1-phosphate + UTP + H(+) = UDP-N-acetyl-alpha-D-glucosamine + diphosphate [RHEA:13509]
  alpha-D-glucosamine 1-phosphate + acetyl-CoA = N-acetyl-alpha-D-glucosamine 1-phosphate + CoA + H(+) [RHEA:13725]

Pathway: UDP-N-acetyl-alpha-D-glucosamine biosynthesis (nucleotide-sugar biosynthesis) in Oxalicibacterium flavum.
